Clusters of the STRING functional association network
Organism: Kerstersia gyiorum

Two-component regulatory system, and Phosphate regulon sensor protein PhoR: OmpR (Chemotaxis protein CheY); KKO73046.1 (Histidine kinase); KKO73150.1 (Hypothetical protein); KKO73152.1 (Hypothetical protein); PhoB (Chemotaxis protein CheY); PhoR (Histidine kinase); KKO72094.1 (Hypothetical protein); KKO72096.1 (Histidine kinase); KKO72097.1 (Transcriptional regulator); KKO71868.1 (Hypothetical protein); KKO71681.1 (Hypothetical protein); KKO71682.1 (Response regulator in two-component regulatory system with CusS); ompR (Osmolarity response regulator); KKO70607.1 (ATPase); KKO70682.1 (XRE family transcriptional regulator); KKO70683.1 (Hypothetical protein); KKO70556.1 (Chemotaxis protein CheY); KKO70557.1 (Histidine kinase); KKO70366.1 (Chemotaxis protein CheY); KKO70367.1 (Hypothetical protein)
Two-component regulatory system: OmpR (Chemotaxis protein CheY); KKO73046.1 (Histidine kinase); KKO73150.1 (Hypothetical protein); KKO73152.1 (Hypothetical protein); KKO71868.1 (Hypothetical protein); KKO71681.1 (Hypothetical protein); KKO71682.1 (Response regulator in two-component regulatory system with CusS); ompR (Osmolarity response regulator); KKO70607.1 (ATPase); KKO70682.1 (XRE family transcriptional regulator); KKO70683.1 (Hypothetical protein); KKO70556.1 (Chemotaxis protein CheY); KKO70557.1 (Histidine kinase)
Two-component regulatory system: OmpR (Chemotaxis protein CheY); KKO73046.1 (Histidine kinase); KKO71681.1 (Hypothetical protein); KKO71682.1 (Response regulator in two-component regulatory system with CusS); ompR (Osmolarity response regulator); KKO70607.1 (ATPase)
Mixed, incl. Transcription regulator Rrf2, and Metallopeptidase, catalytic domain superfamily: KKO71226.1 (Alkylhydroperoxidase); KKO71227.1 (Rrf2 family transcriptional regulator); KKO71228.1 (Derived by automated computational analysis using gene prediction meth); KKO71230.1 (LuxR family transcriptional regulator); KKO71231.1 (Histidine kinase)
P-type ion transporter activity, and UspA: kdpA (Potassium ABC transporter ATPase); kdpB (Potassium-transporting ATPase subunit B); kdpC (Potassium-transporting ATPase subunit C); KKO71498.1 (Histidine kinase); KKO71423.1 (Transcriptional regulator)
Mixed, incl. Mannosylation, and Glycosyl transferase family 2: KKO71096.1 (Hypothetical protein); KKO71097.1 (Glycosyl transferase family 2); KKO71098.1 (Hypothetical protein); KKO71099.1 (Chemotaxis protein CheY); KKO71100.1 (Hypothetical protein)
Mixed, incl. Helix_turn_helix, Lux Regulon, and Heme catabolic process: KKO73151.1 (Hypothetical protein); KKO73174.1 (Short chain fatty acid transporter); KKO72622.1 (Antibiotic biosynthesis monooxygenase); KKO72256.1 (Small protein YjiX); KKO72186.1 (Carbon starvation protein A); KKO72187.1 (Histidine kinase); KKO72257.1 (LuxR family transcriptional regulator); KKO71572.1 (LuxR family transcriptional regulator); KKO71424.1 (Hypothetical protein); KKO71499.1 (Hypothetical protein); KKO71425.1 (LuxR family transcriptional regulator)
Helix_turn_helix, Lux Regulon, and Protein dimerization activity: KKO73151.1 (Hypothetical protein); KKO72187.1 (Histidine kinase); KKO72257.1 (LuxR family transcriptional regulator); KKO71572.1 (LuxR family transcriptional regulator); KKO71499.1 (Hypothetical protein); KKO71425.1 (LuxR family transcriptional regulator)
Mixed, incl. Regulation of nitrogen utilization, and rRNA catabolic process: KKO72400.1 (Nitrogen regulatory protein P-II 1); Amt (Ammonia channel protein); KKO72073.1 (Nitrogen regulatory protein P-II 1); PgeF (Hypothetical protein); KKO71518.1 (Hypothetical protein); glnD (protein-PII uridylyltransferase); ntrC (Chemotaxis protein CheY); KKO71296.1 (Histidine kinase); glnA (Forms a homododecamer); KKO71298.1 (Coproporphyrinogen III oxidase); RdgB (Nucleoside-triphosphate diphosphatase); rph (Ribonuclease PH); KKO71300.1 (Hypothetical protein)
Mixed, incl. Regulation of nitrogen utilization, and Ammonia ligase activity: KKO72400.1 (Nitrogen regulatory protein P-II 1); Amt (Ammonia channel protein); KKO72073.1 (Nitrogen regulatory protein P-II 1); glnD (protein-PII uridylyltransferase); ntrC (Chemotaxis protein CheY); KKO71296.1 (Histidine kinase); glnA (Forms a homododecamer)
Mixed, incl. rRNA catabolic process, and Adenosine deaminase activity: PgeF (Hypothetical protein); KKO71518.1 (Hypothetical protein); KKO71298.1 (Coproporphyrinogen III oxidase); RdgB (Nucleoside-triphosphate diphosphatase); rph (Ribonuclease PH); KKO71300.1 (Hypothetical protein)
Mixed, incl. Type II secretion system (T2SS), protein F, and Negative regulation by symbiont of host apoptotic process: KKO72946.1 (Hypothetical protein); KKO72947.1 (Hypothetical protein); KKO72707.1 (Hypothetical protein); KKO72347.1 (Hypothetical protein); KKO72348.1 (Pilus assembly protein CpaF); KKO72349.1 (Hypothetical protein); KKO72708.1 (Type II secretion system protein); CpaB (Hypothetical protein); KKO72709.1 (Hypothetical protein); KKO72710.1 (Hypothetical protein); KKO72433.1 (Twin-arginine translocation pathway signal); KKO72779.1 (Hypothetical protein); KKO72641.1 (Hypothetical protein); KKO72642.1 (Secretion protein); CpaB-2 (Hypothetical protein); KKO72643.1 (Hypothetical protein); KKO72644.1 (Hypothetical protein); KKO72645.1 (Hypothetical protein); KKO72646.1 (Membrane protein); KKO72647.1 (5-carboxymethyl-2-hydroxymuconate isomerase); KKO72648.1 (GntR family transcriptional regulator); KKO72649.1 (3-hydroxy-3-methylglutaryl-CoA reductase); KKO72782.1 (formyl-CoA transferase); KKO72650.1 (Acyl dehydratase); KKO72651.1 (Dehydratase); KKO72783.1 (Hypothetical protein); KKO72652.1 (Membrane protein); KKO71970.1 (Alpha/beta hydrolase); KKO71346.1 (Hypothetical protein)
Mixed, incl. Type II secretion system (T2SS), protein F, and Alpha/beta hydrolase family: KKO72946.1 (Hypothetical protein); KKO72947.1 (Hypothetical protein); KKO72707.1 (Hypothetical protein); KKO72347.1 (Hypothetical protein); KKO72348.1 (Pilus assembly protein CpaF); KKO72349.1 (Hypothetical protein); KKO72708.1 (Type II secretion system protein); CpaB (Hypothetical protein); KKO72709.1 (Hypothetical protein); KKO72710.1 (Hypothetical protein); KKO72779.1 (Hypothetical protein); KKO72641.1 (Hypothetical protein); KKO72642.1 (Secretion protein); CpaB-2 (Hypothetical protein); KKO71970.1 (Alpha/beta hydrolase); KKO71346.1 (Hypothetical protein)
Mixed, incl. Type II secretion system (T2SS), protein F, and Pilus assembly, Flp-type CpaB: KKO72707.1 (Hypothetical protein); KKO72347.1 (Hypothetical protein); KKO72348.1 (Pilus assembly protein CpaF); KKO72349.1 (Hypothetical protein); KKO72708.1 (Type II secretion system protein); CpaB (Hypothetical protein); KKO72710.1 (Hypothetical protein); KKO72779.1 (Hypothetical protein); KKO72641.1 (Hypothetical protein); KKO72642.1 (Secretion protein); CpaB-2 (Hypothetical protein)
Type II secretion system (T2SS), protein F, and Regulation of cell division: KKO72707.1 (Hypothetical protein); KKO72347.1 (Hypothetical protein); KKO72348.1 (Pilus assembly protein CpaF); KKO72349.1 (Hypothetical protein); KKO72708.1 (Type II secretion system protein)
Mixed, incl. 3-hydroxyacyl-[acyl-carrier-protein] dehydratase activity, and Phospholipid binding: KKO72433.1 (Twin-arginine translocation pathway signal); KKO72643.1 (Hypothetical protein); KKO72644.1 (Hypothetical protein); KKO72645.1 (Hypothetical protein); KKO72646.1 (Membrane protein); KKO72647.1 (5-carboxymethyl-2-hydroxymuconate isomerase); KKO72648.1 (GntR family transcriptional regulator); KKO72649.1 (3-hydroxy-3-methylglutaryl-CoA reductase); KKO72782.1 (formyl-CoA transferase); KKO72650.1 (Acyl dehydratase); KKO72651.1 (Dehydratase); KKO72783.1 (Hypothetical protein); KKO72652.1 (Membrane protein)
3-hydroxyacyl-[acyl-carrier-protein] dehydratase activity, and CoA-transferase family III: KKO72782.1 (formyl-CoA transferase); KKO72650.1 (Acyl dehydratase); KKO72651.1 (Dehydratase); KKO72783.1 (Hypothetical protein); KKO72652.1 (Membrane protein)
Mixed, incl. Phenol-containing compound catabolic process, and Negative regulation by symbiont of host apoptotic process: KKO72643.1 (Hypothetical protein); KKO72644.1 (Hypothetical protein); KKO72645.1 (Hypothetical protein); KKO72646.1 (Membrane protein); KKO72647.1 (5-carboxymethyl-2-hydroxymuconate isomerase); KKO72648.1 (GntR family transcriptional regulator)
Mixed, incl. Sulfur metabolism, and Uracil oxygenase activity: CysM (Cysteine synthase); KKO73072.1 (Catalyzes the release of sulfite from alkanesulfonates); KKO73492.1 (Thiosulfate sulfurtransferase); KKO73301.1 (Taurine dioxygenase); SsuE (NADPH-dependent FMN reductase); KKO73356.1 (Nitrilotriacetate monooxygenase); KKO73515.1 (ABC transporter permease); KKO73357.1 (ABC transporter ATP-binding protein); KKO73358.1 (ABC transporter substrate-binding protein); KKO73359.1 (Hypothetical protein); KKO73379.1 (Sulfite reductase subunit alpha); KKO72065.1 (3-mercaptopyruvate sulfurtransferase); KKO72243.1 (Sulfite reductase); KKO72040.1 (Sulfurtransferase); ssuC (Alkanesulfonate transporter permease subunit); ssuB (Aliphatic sulfonates transport ATP-binding subunit); cysS (cysteinyl-tRNA synthetase); TauA (Taurine ABC transporter substrate-binding protein); KKO71872.1 (Taurine ABC transporter permease); KKO71672.1 (Sulfate adenylyltransferase); CysD (Sulfate adenylyltransferase subunit 2); KKO71522.1 (Phosphoadenosine phosphosulfate reductase); cysA (Sulfate ABC transporter ATP-binding protein); CysW (Hypothetical protein); CysT (Sulfate ABC transporter permease); KKO71526.1 (Hypothetical protein); KKO71606.1 (Pyridine nucleotide-disulfide oxidoreductase); KKO71607.1 (4Fe-4S ferredoxin); KKO71689.1 (ABC transporter substrate-binding protein); KKO71639.1 (ABC transporter permease); KKO71690.1 (ABC transporter ATP-binding protein); KKO71640.1 (Hypothetical protein); KKO71655.1 (ABC transporter permease); KKO71656.1 (Nitrate ABC transporter substrate-binding protein); KKO71657.1 (ABC transporter ATP-binding protein); KKO71501.1 (Monooxygenase); KKO71279.1 (Serine acetyltransferase); KKO71287.1 (Thiosulfate transporter subunit); CysT-2 (Sulfate/thiosulfate transporter subunit); cysW (Part of the ABC transporter complex cysAWTP involved in sulfate/thiosu); KKO71067.1 (Nitrilotriacetate monooxygenase); KKO70998.1 (Hypothetical protein); KKO70858.1 (Monooxygenase); ssuD (Alkanesulfonate monooxygenase)
Sulfur metabolism: KKO73072.1 (Catalyzes the release of sulfite from alkanesulfonates); KKO73492.1 (Thiosulfate sulfurtransferase); SsuE (NADPH-dependent FMN reductase); KKO73379.1 (Sulfite reductase subunit alpha); KKO72065.1 (3-mercaptopyruvate sulfurtransferase); KKO72243.1 (Sulfite reductase); KKO72040.1 (Sulfurtransferase); ssuC (Alkanesulfonate transporter permease subunit); KKO71672.1 (Sulfate adenylyltransferase); CysD (Sulfate adenylyltransferase subunit 2); KKO71522.1 (Phosphoadenosine phosphosulfate reductase); cysA (Sulfate ABC transporter ATP-binding protein); CysW (Hypothetical protein); CysT (Sulfate ABC transporter permease); KKO71526.1 (Hypothetical protein); KKO71287.1 (Thiosulfate transporter subunit); CysT-2 (Sulfate/thiosulfate transporter subunit); cysW (Part of the ABC transporter complex cysAWTP involved in sulfate/thiosu); ssuD (Alkanesulfonate monooxygenase)
Thiosulfate sulfurtransferase activity, and Sulfite reductase activity: KKO73492.1 (Thiosulfate sulfurtransferase); KKO73379.1 (Sulfite reductase subunit alpha); KKO72065.1 (3-mercaptopyruvate sulfurtransferase); KKO72243.1 (Sulfite reductase); KKO72040.1 (Sulfurtransferase); KKO71522.1 (Phosphoadenosine phosphosulfate reductase)
ABC-type sulfate transporter activity, and Sulfate adenylyltransferase activity: KKO71672.1 (Sulfate adenylyltransferase); CysD (Sulfate adenylyltransferase subunit 2); cysA (Sulfate ABC transporter ATP-binding protein); CysW (Hypothetical protein); CysT (Sulfate ABC transporter permease); KKO71526.1 (Hypothetical protein)
Mixed, incl. SsuA/THI5-like, and Uracil oxygenase activity: KKO73301.1 (Taurine dioxygenase); KKO73356.1 (Nitrilotriacetate monooxygenase); KKO73515.1 (ABC transporter permease); KKO73357.1 (ABC transporter ATP-binding protein); KKO73358.1 (ABC transporter substrate-binding protein); KKO73359.1 (Hypothetical protein); ssuB (Aliphatic sulfonates transport ATP-binding subunit); TauA (Taurine ABC transporter substrate-binding protein); KKO71872.1 (Taurine ABC transporter permease); KKO71606.1 (Pyridine nucleotide-disulfide oxidoreductase); KKO71607.1 (4Fe-4S ferredoxin); KKO71689.1 (ABC transporter substrate-binding protein); KKO71639.1 (ABC transporter permease); KKO71690.1 (ABC transporter ATP-binding protein); KKO71640.1 (Hypothetical protein); KKO71655.1 (ABC transporter permease); KKO71656.1 (Nitrate ABC transporter substrate-binding protein); KKO71657.1 (ABC transporter ATP-binding protein); KKO71501.1 (Monooxygenase)
SsuA/THI5-like, and Anion transmembrane transport: ssuB (Aliphatic sulfonates transport ATP-binding subunit); TauA (Taurine ABC transporter substrate-binding protein); KKO71872.1 (Taurine ABC transporter permease); KKO71655.1 (ABC transporter permease); KKO71656.1 (Nitrate ABC transporter substrate-binding protein); KKO71657.1 (ABC transporter ATP-binding protein)
Mixed, incl. OBG-type guanine nucleotide-binding (G) domain, and RF-1 domain: obg (GTPase CgtA); KKO72034.1 (Pseudouridine synthase); prmC (SAM-dependent methyltransferase); prfA (Peptide chain release factor 1); ychF (GTP-binding protein); pth (peptidyl-tRNA hydrolase)
Mixed, incl. SsuA/THI5-like, and Uracil oxygenase activity: KKO73356.1 (Nitrilotriacetate monooxygenase); KKO73515.1 (ABC transporter permease); KKO73357.1 (ABC transporter ATP-binding protein); KKO73358.1 (ABC transporter substrate-binding protein); KKO73359.1 (Hypothetical protein)
Mixed, incl. Cysteine and methionine metabolism, and NlpA lipoprotein: KKO73414.1 (Diguanylate cyclase); MetW (Methionine biosynthesis protein MetW); metX (Homoserine acetyltransferase); KKO73222.1 (Membrane protein); KKO73223.1 (Hypothetical protein); MetF (5,10-methylenetetrahydrofolate reductase); ahcY (S-adenosyl-L-homocysteine hydrolase); metK (S-adenosylmethionine synthetase); KKO72494.1 (Hypothetical protein); KKO72745.1 (Hypothetical protein); KKO72495.1 (Monooxygenase); KKO72496.1 (Nitrilotriacetate monooxygenase); KKO72746.1 (Monooxygenase); KKO72763.1 (5-methyltetrahydropteroyltriglutamate-- homocysteine methyltransferase); thrB (Serine kinase); KKO72110.1 (Hypothetical protein); KKO71715.1 (O-acetylhomoserine aminocarboxypropyltransferase); KKO71716.1 (Hypothetical protein); KKO71867.1 (Metal ABC transporter substrate-binding protein); KKO71644.1 (Methionine ABC transporter substrate-binding protein); KKO71645.1 (Metal ABC transporter permease); metN (Methionine ABC transporter ATP-binding protein); KKO71214.1 (Methionine synthase); KKO71025.1 (5,10-methylenetetrahydrofolate reductase); KKO71027.1 (O-acetylhomoserine aminocarboxypropyltransferase); MetC (Cystathionine beta-lyase); KKO70504.1 (Homoserine dehydrogenase); KKO70505.1 (Threonine synthase); metE (5-methyltetrahydropteroyltriglutamate-- homocysteine methyltransferase); KKO70473.1 (Amidohydrolase); KKO70474.1 (Hypothetical protein); KKO70498.1 (Hypothetical protein); KKO70475.1 (N5,N10-methylene tetrahydromethanopterin reductase); KKO70476.1 (Hypothetical protein); KKO70499.1 (acyl-CoA dehydrogenase); KKO70500.1 (Monooxygenase); KKO70477.1 (ABC transporter permease); metN-2 (Methionine ABC transporter ATP-binding protein); KKO70478.1 (Dioxygenase)
Mixed, incl. NlpA lipoprotein, and NIL domain: KKO72494.1 (Hypothetical protein); KKO71716.1 (Hypothetical protein); KKO71867.1 (Metal ABC transporter substrate-binding protein); KKO71644.1 (Methionine ABC transporter substrate-binding protein); KKO71645.1 (Metal ABC transporter permease); metN (Methionine ABC transporter ATP-binding protein); KKO70473.1 (Amidohydrolase); KKO70474.1 (Hypothetical protein); KKO70498.1 (Hypothetical protein); KKO70475.1 (N5,N10-methylene tetrahydromethanopterin reductase); KKO70476.1 (Hypothetical protein); KKO70499.1 (acyl-CoA dehydrogenase); KKO70500.1 (Monooxygenase); KKO70477.1 (ABC transporter permease); metN-2 (Methionine ABC transporter ATP-binding protein); KKO70478.1 (Dioxygenase)
NlpA lipoprotein, and NIL domain: KKO72494.1 (Hypothetical protein); KKO71716.1 (Hypothetical protein); KKO71867.1 (Metal ABC transporter substrate-binding protein); KKO71644.1 (Methionine ABC transporter substrate-binding protein); KKO71645.1 (Metal ABC transporter permease); metN (Methionine ABC transporter ATP-binding protein); KKO70474.1 (Hypothetical protein); KKO70498.1 (Hypothetical protein); KKO70477.1 (ABC transporter permease); metN-2 (Methionine ABC transporter ATP-binding protein); KKO70478.1 (Dioxygenase)
NIL domain, and NlpA lipoprotein: KKO71644.1 (Methionine ABC transporter substrate-binding protein); KKO71645.1 (Metal ABC transporter permease); metN (Methionine ABC transporter ATP-binding protein); KKO70477.1 (ABC transporter permease); metN-2 (Methionine ABC transporter ATP-binding protein); KKO70478.1 (Dioxygenase)
Sulphate-starvation-induced SfnB, and 2-amino-3-carboxymuconate-6-semialdehyde decarboxylase: KKO70473.1 (Amidohydrolase); KKO70475.1 (N5,N10-methylene tetrahydromethanopterin reductase); KKO70476.1 (Hypothetical protein); KKO70499.1 (acyl-CoA dehydrogenase); KKO70500.1 (Monooxygenase)
Sulfur amino acid metabolic process, and Threonine biosynthetic process: KKO73414.1 (Diguanylate cyclase); MetF (5,10-methylenetetrahydrofolate reductase); ahcY (S-adenosyl-L-homocysteine hydrolase); metK (S-adenosylmethionine synthetase); KKO72763.1 (5-methyltetrahydropteroyltriglutamate-- homocysteine methyltransferase); thrB (Serine kinase); KKO72110.1 (Hypothetical protein); KKO71715.1 (O-acetylhomoserine aminocarboxypropyltransferase); KKO71214.1 (Methionine synthase); KKO71025.1 (5,10-methylenetetrahydrofolate reductase); KKO71027.1 (O-acetylhomoserine aminocarboxypropyltransferase); MetC (Cystathionine beta-lyase); KKO70504.1 (Homoserine dehydrogenase); KKO70505.1 (Threonine synthase); metE (5-methyltetrahydropteroyltriglutamate-- homocysteine methyltransferase)
Cys/Met metabolism, pyridoxal phosphate-dependent enzyme, and Cobalamin-independent synthase, Catalytic domain: ahcY (S-adenosyl-L-homocysteine hydrolase); KKO72763.1 (5-methyltetrahydropteroyltriglutamate-- homocysteine methyltransferase); KKO72110.1 (Hypothetical protein); KKO71715.1 (O-acetylhomoserine aminocarboxypropyltransferase); KKO71214.1 (Methionine synthase); MetC (Cystathionine beta-lyase)
Methylenetetrahydrofolate reductase, and GAF domain: KKO73414.1 (Diguanylate cyclase); MetF (5,10-methylenetetrahydrofolate reductase); metK (S-adenosylmethionine synthetase); KKO71025.1 (5,10-methylenetetrahydrofolate reductase); metE (5-methyltetrahydropteroyltriglutamate-- homocysteine methyltransferase)
Mostly uncharacterized, incl. Response to mercury ion, and Positive regulation of cellular process: KKO72920.1 (Membrane protein); KKO72921.1 (Membrane protein); KKO72922.1 (ArsR family transcriptional regulator); KKO73093.1 (Hypothetical protein); KKO73094.1 (DNA-binding protein); KKO73239.1 (Hypothetical protein); KKO73360.1 (NAD(FAD)-utilizing dehydrogenase); KKO72275.1 (Hypothetical protein); KKO72697.1 (TetR family transcriptional regulator); KKO72308.1 (Pyridine nucleotide-disulfide oxidoreductase); KKO72309.1 (Hypothetical protein); KKO72638.1 (Hypothetical protein); rlmJ (Competence protein ComJ); KKO72233.1 (Transcriptional regulator); KKO72121.1 (Hypothetical protein); KKO72122.1 (Diguanylate cyclase); KKO72149.1 (Sulfur reduction protein DsrE); KKO72150.1 (Alkylhydroperoxidase); KKO72151.1 (Hypothetical protein); KKO72152.1 (Pyridine nucleotide-disulfide oxidoreductase); KKO72246.1 (Hypothetical protein); KKO72153.1 (Hypothetical protein); KKO71562.1 (Hypothetical protein); KKO71683.1 (Cytochrome B561); KKO71578.1 (Hypothetical protein); KKO71579.1 (Polyisoprenoid-binding protein); KKO71580.1 (Hypothetical protein); CueR (Hypothetical protein); KKO71220.1 (ATPase); KKO71342.1 (Heavy metal transporter); KKO70955.1 (Hypothetical protein); KKO70869.1 (Hypothetical protein); KKO70887.1 (Hypothetical protein); KKO70933.1 (MFS transporter); KKO70913.1 (Hypothetical protein); KKO70914.1 (Zn-dependent hydrolase); KKO70731.1 (Hypothetical protein); KKO70732.1 (Beta-lactamase); KKO70297.1 (Membrane protein); KKO70298.1 (Hypothetical protein)
Mostly uncharacterized, incl. Response to mercury ion, and Sulfide oxidation: KKO72920.1 (Membrane protein); KKO72921.1 (Membrane protein); KKO72922.1 (ArsR family transcriptional regulator); KKO73239.1 (Hypothetical protein); KKO72697.1 (TetR family transcriptional regulator); KKO72308.1 (Pyridine nucleotide-disulfide oxidoreductase); KKO72309.1 (Hypothetical protein); KKO72233.1 (Transcriptional regulator); KKO72121.1 (Hypothetical protein); KKO72122.1 (Diguanylate cyclase); KKO72149.1 (Sulfur reduction protein DsrE); KKO72150.1 (Alkylhydroperoxidase); KKO72151.1 (Hypothetical protein); KKO72152.1 (Pyridine nucleotide-disulfide oxidoreductase); KKO72246.1 (Hypothetical protein); KKO72153.1 (Hypothetical protein); CueR (Hypothetical protein); KKO71220.1 (ATPase); KKO71342.1 (Heavy metal transporter); KKO70955.1 (Hypothetical protein); KKO70869.1 (Hypothetical protein); KKO70887.1 (Hypothetical protein); KKO70933.1 (MFS transporter); KKO70913.1 (Hypothetical protein); KKO70914.1 (Zn-dependent hydrolase); KKO70731.1 (Hypothetical protein); KKO70732.1 (Beta-lactamase); KKO70297.1 (Membrane protein); KKO70298.1 (Hypothetical protein)
Mixed, incl. Response to mercury ion, and Sulfide oxidation: KKO72920.1 (Membrane protein); KKO72921.1 (Membrane protein); KKO72922.1 (ArsR family transcriptional regulator); KKO73239.1 (Hypothetical protein); KKO72697.1 (TetR family transcriptional regulator); KKO72308.1 (Pyridine nucleotide-disulfide oxidoreductase); KKO72309.1 (Hypothetical protein); KKO72233.1 (Transcriptional regulator); KKO72121.1 (Hypothetical protein); KKO72122.1 (Diguanylate cyclase); KKO72149.1 (Sulfur reduction protein DsrE); KKO72150.1 (Alkylhydroperoxidase); KKO72151.1 (Hypothetical protein); KKO72152.1 (Pyridine nucleotide-disulfide oxidoreductase); KKO72246.1 (Hypothetical protein); KKO72153.1 (Hypothetical protein); CueR (Hypothetical protein); KKO71220.1 (ATPase); KKO71342.1 (Heavy metal transporter); KKO70955.1 (Hypothetical protein); KKO70869.1 (Hypothetical protein); KKO70731.1 (Hypothetical protein); KKO70732.1 (Beta-lactamase)
Mixed, incl. Sulfide oxidation, and STAS domain superfamily: KKO72697.1 (TetR family transcriptional regulator); KKO72308.1 (Pyridine nucleotide-disulfide oxidoreductase); KKO72309.1 (Hypothetical protein); KKO72149.1 (Sulfur reduction protein DsrE); KKO72150.1 (Alkylhydroperoxidase); KKO72151.1 (Hypothetical protein); KKO72152.1 (Pyridine nucleotide-disulfide oxidoreductase); KKO72246.1 (Hypothetical protein); KKO72153.1 (Hypothetical protein); KKO70955.1 (Hypothetical protein)
Mixed, incl. Sulfide oxidation, and AhpD-like: KKO72149.1 (Sulfur reduction protein DsrE); KKO72150.1 (Alkylhydroperoxidase); KKO72151.1 (Hypothetical protein); KKO72152.1 (Pyridine nucleotide-disulfide oxidoreductase); KKO72246.1 (Hypothetical protein)
Response to mercury ion, and Heavy-metal-associated, conserved site: KKO72121.1 (Hypothetical protein); KKO72122.1 (Diguanylate cyclase); CueR (Hypothetical protein); KKO71220.1 (ATPase); KKO71342.1 (Heavy metal transporter); KKO70869.1 (Hypothetical protein)
